Oleoresin sesquiterpene volatiles biosynthesis

Organism: Oryza brachyantha
Source: Plant Reactome R-OBR-1119328; GO: sesquiterpene biosynthetic process (GO:0051762)

Inferred computationally, by protein orthology, from the curated rice pathway; names of forms and residue numbers follow that pathway's proteins.

Parent pathway: Secondary metabolism

Steps:

Reaction 1: trans->(E)-beta-caryophyllene+diphosphate
Reaction: FAPP -> PPi + (E)-beta-caryophyllene
Location: plastid stroma
Catalysed by: OB04G31880, carbon-oxygen lyase activity, acting on phosphates (EC 4.2.3)
Where:
  FAPP = 2-trans,6-trans-farnesyl diphosphate(3-)
  (E)-beta-caryophyllene = (-)-beta-caryophyllene

Genes (1): OB04G31880